Pathway: Arginine and proline metabolism - Selenomonas ruminantium subsp. lactilytica
KEGG pathway sri00330
Organism: Selenomonas ruminantium subsp. lactilytica (Prokaryotes > Bacteria > other Bacillota > Selenomonas)
The steps and any description are KEGG's general ones. This genome's genes are matched to them by orthology.
Class: Metabolism > Amino acid metabolism

## Proline biosynthesis, glutamate => proline (module M00015, complete in this genome)
(1) L-Glutamate => L-Glutamyl 5-phosphate. ATP + L-Glutamate <=> ADP + L-Glutamyl 5-phosphate (R00239, EC 2.7.2.11). Catalysed by glutamate 5-kinase: proB (SELR_23230).
(2) L-Glutamyl 5-phosphate => L-Glutamate 5-semialdehyde. L-Glutamate 5-semialdehyde + Orthophosphate + NADP+ <=> L-Glutamyl 5-phosphate + NADPH + H+ (R03313, EC 1.2.1.41). Catalysed by glutamate-5-semialdehyde dehydrogenase: proA (SELR_23220).
(3) L-Glutamate 5-semialdehyde <=> (S)-1-Pyrroline-5-carboxylate. L-Glutamate 5-semialdehyde <=> (S)-1-Pyrroline-5-carboxylate + H2O (R03314). Non-enzymatic.
(4) (S)-1-Pyrroline-5-carboxylate <=> L-Proline. L-Proline + NADP+ <=> (S)-1-Pyrroline-5-carboxylate + NADPH + H+ (R01251, EC 1.5.1.2). Catalysed by pyrroline-5-carboxylate reductase: proC (SELR_03170).

## Polyamine biosynthesis, arginine => agmatine => putrescine => spermidine (module M00133, partly present)
(1) L-Arginine => Agmatine. L-Arginine <=> Agmatine + CO2 (R00566, EC 4.1.1.19). Catalysed by arginine decarboxylase: SELR_04990, adc (SELR_22930).
(2) Agmatine => Putrescine. Reaction R01157. No gene is listed for this step.
(3) New starting compound: S-Adenosyl-L-methionine => S-Adenosylmethioninamine. S-Adenosyl-L-methionine + H+ <=> S-Adenosylmethioninamine + CO2 (R00178, EC 4.1.1.50). Catalysed by S-adenosylmethionine decarboxylase: speH (SELR_19690).
(4) S-Adenosylmethioninamine + Putrescine => Spermidine. S-Adenosylmethioninamine + Putrescine <=> 5'-Methylthioadenosine + Spermidine (R01920, EC 2.5.1.16). Catalysed by spermidine synthase: speE (SELR_22920).

## Further reactions
  (S)-1-Pyrroline-5-carboxylate <=> L-Proline. L-Proline + NAD+ <=> (S)-1-Pyrroline-5-carboxylate + NADH + H+ (R01248, EC 1.5.1.2). Catalysed by pyrroline-5-carboxylate reductase: proC.
  L-Ornithine => Putrescine. L-Ornithine <=> Putrescine + CO2 (R00670, EC 4.1.1.17). Catalysed by ornithine decarboxylase: ldc (SELR_16380).
  Agmatine => N-Carbamoylputrescine. Agmatine + H2O <=> N-Carbamoylputrescine + Ammonia (R01416, EC 3.5.3.12). Catalysed by agmatine deiminase: aguA (SELR_22890).
  N-Carbamoylputrescine => Putrescine. N-Carbamoylputrescine + H2O <=> Putrescine + CO2 + Ammonia (R01152, EC 3.5.1.53). Catalysed by N-carbamoylputrescine amidase: aguB (SELR_22880).
  Carboxyspermidine => Spermidine. Carboxyspermidine <=> Spermidine + CO2 (R09081, EC 4.1.1.96). Catalysed by carboxynorspermidine decarboxylase: nspC (SELR_22900).
  Agmatine => N1-[(S)-3-amino-3-carboxypropyl]agmatine. N1-[(S)-3-amino-3-carboxypropyl]agmatine + NADP+ + H2O <=> Agmatine + L-Aspartate 4-semialdehyde + NADPH + H+ (R13291, EC 1.5.1.55). Catalysed by carboxyaminopropylagmatine dehydrogenase: SELR_22910.
  N1-[(S)-3-amino-3-carboxypropyl]agmatine => N1-(3-Aminopropyl)agmatine. N1-[(S)-3-amino-3-carboxypropyl]agmatine <=> N1-(3-Aminopropyl)agmatine + CO2 (R13284, EC 4.1.1.127). Catalysed by carboxyaminopropylagmatine decarboxylase: nspC.
  N-Methylhydantoin <=> N-Carbamoylsarcosine. ATP + N-Methylhydantoin + 2 H2O <=> ADP + Orthophosphate + N-Carbamoylsarcosine (R03187, EC 3.5.2.14). Catalysed by N-methylhydantoinase A: SELR_pSRC101170.
  L-1-Pyrroline-3-hydroxy-5-carboxylate => Hydroxyproline. Hydroxyproline + NAD+ <=> L-1-Pyrroline-3-hydroxy-5-carboxylate + NADH + H+ (R03291, EC 1.5.1.2). Catalysed by pyrroline-5-carboxylate reductase: proC.
  L-1-Pyrroline-3-hydroxy-5-carboxylate => Hydroxyproline. Hydroxyproline + NADP+ <=> L-1-Pyrroline-3-hydroxy-5-carboxylate + NADPH + H+ (R03293, EC 1.5.1.2). Catalysed by pyrroline-5-carboxylate reductase: proC.
  L-erythro-4-Hydroxyglutamate => (4R)-4-Hydroxy-2-oxoglutarate. L-erythro-4-Hydroxyglutamate + 2-Oxoglutarate <=> (4R)-4-Hydroxy-2-oxoglutarate + L-Glutamate (R05052, EC 2.6.1.1). Catalysed by aspartate aminotransferase: SELR_15390.
  Carboxynorspermidine => Norspermidine. Carboxynorspermidine <=> Norspermidine + CO2 (R09082, EC 4.1.1.96). Catalysed by carboxynorspermidine decarboxylase: nspC.

## Compounds on the reference map, across all species
Peptide; S-Adenosyl-L-methionine; Pyruvate; L-Glutamate; Glyoxylate; L-Arginine; L-Ornithine; Urea; Putrescine; L-Proline; Agmatine; Sarcosine; p-Coumaroyl-CoA; Creatine; Spermidine; 4-Aminobutanoate; Feruloyl-CoA; 5-Aminopentanoate; N-Carbamoylputrescine; L-Aspartate 4-semialdehyde; Nitric oxide; 4-Aminobutyraldehyde; Guanidinoacetate; Spermine; D-Proline; Creatinine; Homocarnosine; 1,3-Diaminopropane; 4-Guanidinobutanoate; N-Carbamoylsarcosine; 5-Amino-2-oxopentanoic acid; S-Adenosylmethioninamine; Hydroxyproline; L-Glutamate 5-semialdehyde; N-Acetyl-L-glutamate 5-semialdehyde; Nopaline; Phosphocreatine; N-Methylhydantoin; 4-Guanidinobutanal; N-Acetylputrescine; 4-Acetamidobutanoate; 4-Guanidinobutanamide; Phosphoguanidinoacetate; L-Glutamyl 5-phosphate; N2-Succinyl-L-arginine; Norspermidine; N2-Succinyl-L-ornithine; 1-Pyrroline-2-carboxylate; 5-Guanidino-2-oxopentanoate; (S)-1-Pyrroline-5-carboxylate; Octopine; L-1-Pyrroline-3-hydroxy-5-carboxylate; trans-3-Hydroxy-L-proline; N-Succinyl-L-glutamate; N-Succinyl-L-glutamate 5-semialdehyde; N(omega)-Hydroxyarginine; N4-Acetylaminobutanal; L-4-Hydroxyglutamate semialdehyde; L-Arginine phosphate; (4R)-4-Hydroxy-2-oxoglutarate; L-erythro-4-Hydroxyglutamate; Feruloylputrescine; gamma-L-Glutamylputrescine; gamma-Glutamyl-gamma-aminobutyraldehyde; 4-(L-gamma-Glutamylamino)butanoate; Carboxyspermidine; Carboxynorspermidine; p-Coumaroylputrescine; cis-3-Hydroxy-L-proline; N1-(3-Aminopropyl)agmatine; N1-[(S)-3-amino-3-carboxypropyl]agmatine

## Modules complete in this genome
  Proline biosynthesis, glutamate => proline (M00015)

## Related pathways
  Citrate cycle (TCA cycle); Arginine biosynthesis; Alanine, aspartate and glutamate metabolism; Glycine, serine and threonine metabolism; Cysteine and methionine metabolism; beta-Alanine metabolism; D-Amino acid metabolism; Glutathione metabolism; Glyoxylate and dicarboxylate metabolism; Butanoate metabolism; Pantothenate and CoA biosynthesis
